Organism: Kocuria marina subsp. indica. Proteins placed by automatic annotation (unreviewed entries).

Sub-pathway: L-tryptophan from chorismate
Step 1 of 5: anthranilate synthase (EC 4.1.3.27). Genes: trpE (SAMN06296028_12224, A0A1X7E6K7)
  chorismate + L-glutamine = anthranilate + pyruvate + L-glutamate + H(+) [RHEA:21732]
Step 2 of 5: anthranilate phosphoribosyltransferase (EC 2.4.2.18). Genes: trpD (SAMN06296028_101288, A0A1X7C762)
  N-(5-phospho-beta-D-ribosyl)anthranilate + diphosphate = 5-phospho-alpha-D-ribose 1-diphosphate + anthranilate [RHEA:11768]
Step 5 of 5: tryptophan synthase (EC 4.2.1.20). Genes: trpA (SAMN06296028_12228, A0A1X7E6P7)
  (1S,2R)-1-C-(indol-3-yl)glycerol 3-phosphate + L-serine = D-glyceraldehyde 3-phosphate + L-tryptophan + H2O [RHEA:10532]
Step 5 of 5: tryptophan synthase (EC 4.2.1.20); indole-3-glycerol-phosphate synthase (EC 4.1.1.48). Genes: trpC (SAMN06296028_12227, A0A1X7E5R4)
  (1S,2R)-1-C-(indol-3-yl)glycerol 3-phosphate + L-serine = D-glyceraldehyde 3-phosphate + L-tryptophan + H2O [RHEA:10532]
  1-(2-carboxyphenylamino)-1-deoxy-D-ribulose 5-phosphate + H(+) = (1S,2R)-1-C-(indol-3-yl)glycerol 3-phosphate + CO2 + H2O [RHEA:23476]

Pathway: L-tryptophan biosynthesis (amino-acid biosynthesis) in Kocuria marina subsp. indica.
